One subsystem of EMBL GEMs Brackiella oedipodis DSM 13743, a genome-scale metabolic model of Brackiella oedipodis DSM 13743: 19 reactions and 21 genes.
The model file names no subsystems; reactions are grouped by the subsystem or pathway that their identifiers have in BiGG, VMH, KEGG or MetaCyc, so a group may be only a fragment of its pathway.

reaction | equation | compartment | EC | gene rule | PMID
3-deoxy-D-arabino-heptulosonate 7-phosphate synthetase | D-Erythrose 4-phosphate + H2O + Phosphoenolpyruvate => 2-Dehydro-3-deoxy-D-arabino-heptonate 7-phosphate + Phosphate | cytosol | 2.5.1.54 | WP_028356955.1 | -
3-dehydroquinate synthase | 2-Dehydro-3-deoxy-D-arabino-heptonate 7-phosphate => 3-Dehydroquinate + Phosphate | cytosol | 4.2.3.4 | WP_028357526.1 | -
3-dehydroquinate dehydratase, irreversible | 3-Dehydroquinate => 3-Dehydroshikimate + H2O | cytosol | 4.2.1.10 | WP_028357153.1 | -
Shikimate dehydrogenase | 3-Dehydroshikimate + H+ + NADPH <=> NADP+ + Shikimate | cytosol | 1.1.1.282 | WP_028357158.1 | -
Shikimate kinase | ATP + Shikimate => ADP + H+ + Shikimate 5-phosphate | cytosol | 2.7.1.71 | WP_084493566.1 | -
3-phosphoshikimate 1-carboxyvinyltransferase | Phosphoenolpyruvate + Shikimate 5-phosphate <=> 5-O-(1-Carboxyvinyl)-3-phosphoshikimate + Phosphate | cytosol | 2.5.1.19 | WP_028357891.1 or WP_038369445.1 | -
Chorismate synthase | 5-O-(1-Carboxyvinyl)-3-phosphoshikimate => Chorismate + Phosphate | cytosol | 4.2.3.5 | WP_028358104.1 | -
Anthranilate synthase | Chorismate + L-Glutamine => Anthranilate + L-Glutamate + H+ + Pyruvate | cytosol | 4.1.3.27 | WP_028357538.1 or (WP_028357554.1 and WP_028357555.1) | -
Anthranilate phosphoribosyltransferase | Anthranilate + 5-Phospho-alpha-D-ribose 1-diphosphate => Diphosphate + N-(5-Phospho-D-ribosyl)anthranilate | cytosol | 2.4.2.18 | WP_028357553.1 | -
Phosphoribosylanthranilate isomerase (irreversible) | N-(5-Phospho-D-ribosyl)anthranilate => 1-(2-Carboxyphenylamino)-1-deoxy-D-ribulose 5-phosphate | cytosol | 5.3.1.24 | WP_028358017.1 | -
Indole-3-glycerol-phosphate synthase | 1-(2-Carboxyphenylamino)-1-deoxy-D-ribulose 5-phosphate + H+ => C'-(3-Indolyl)-glycerol 3-phosphate + CO2 + H2O | cytosol | 4.1.1.48 | WP_028357552.1 | -
Tryptophan synthase (indoleglycerol phosphate) | C'-(3-Indolyl)-glycerol 3-phosphate + L-Serine => Glyceraldehyde 3-phosphate + H2O + L-Tryptophan | cytosol | 4.2.1.20 | WP_028357833.1 and WP_028357834.1 | -
Tryptophan synthase (indoleglycerol phosphate) | C'-(3-Indolyl)-glycerol 3-phosphate => Glyceraldehyde 3-phosphate + Indole | cytosol | 4.2.1.20 | WP_028357834.1 | -
Tryptophan synthase (indole) | Indole + L-Serine => H2O + L-Tryptophan | cytosol | 4.2.1.20 | WP_028357833.1 | -
Phenylalanine transaminase | 2-Oxoglutarate + L-Phenylalanine <=> L-Glutamate + Phenylpyruvate | cytosol | 2.6.1.9 | WP_028357012.1 or WP_028357272.1 or WP_028357870.1 or WP_051532343.1 | -
Tyrosine transaminase | 2-Oxoglutarate + L-Tyrosine <=> 3-(4-Hydroxyphenyl)pyruvate + L-Glutamate | cytosol | 2.6.1.1, 2.6.1.5, 2.6.1.57 | WP_028357272.1 or WP_028357870.1 or WP_051532343.1 | -
Chorismate mutase | Chorismate => Prephenate | cytosol | 5.4.99.5 | WP_028357889.1 | -
Prephenate dehydrogenase | NAD+ + Prephenate => 3-(4-Hydroxyphenyl)pyruvate + CO2 + NADH | cytosol | 1.3.1.12 | WP_028357891.1 | -
Prephenate dehydratase | H+ + Prephenate => CO2 + H2O + Phenylpyruvate | cytosol | 4.2.1.91 | WP_028357889.1 | -

Genes: WP_028357553.1, WP_028357538.1, WP_028357554.1, WP_028357555.1, WP_028357889.1, WP_028358104.1, WP_028356955.1, WP_028357526.1, WP_028357153.1, WP_028357552.1, WP_028357012.1, WP_028357272.1, WP_028357870.1, WP_051532343.1, WP_028357891.1, WP_028358017.1, WP_038369445.1, WP_028357158.1, WP_084493566.1, WP_028357833.1, WP_028357834.1

Subsystem: Tyrosine, Tryptophan, and Phenylalanine Metabolism